Inositol phosphate metabolism in Methanosaeta thermophila (strain DSM 6194 / PT)
Subsystem of Path2Models BMID000000140760, a genome-scale metabolic model of Methanosaeta thermophila (strain DSM 6194 / PT). It holds 5 reactions and 6 genes.
The model assigns no subsystems; reactions are grouped by the KEGG pathway of their KEGG reaction, so a group may be only a fragment of its pathway. Arrows are two-way because the pipeline did not curate directions.

1. D-glyceraldehyde-3-phosphate aldose-ketose-isomerase (MNXR5115_i), EC 5.3.1.1
   glycerone phosphate <=> D-glyceraldehyde 3-phosphate  (intracellular)
   Genes: tpiA [Mthe_0041] or MetaCyc_GHKI_43_MONOMER

2. 1D-myo-inositol-3-phosphate lyase (isomerizing) (MNXR60386_i), EC 5.5.1.4
   beta-D-glucose 6-phosphate(2-) <=> 1D-myo-inositol 3-phosphate(2-)  (intracellular)
   Genes: MTHE_RS01400 [Mthe_0276] or MetaCyc_GHKI_282_MONOMER

3. 1D-myo-Inositol 3-phosphate phosphohydrolase (MNXR3546_i), EC 3.1.3.25
   H2O + 1D-myo-inositol 3-phosphate(2-) <=> myo-inositol + phosphate  (intracellular)
   Genes: MTHE_RS04370 [Mthe_0841]

4. 1D-myo-Inositol 4-phosphate phosphohydrolase (MNXR3547_i), EC 3.1.3.25
   H2O + 1D-myo-inositol 4-phosphate(2-) <=> myo-inositol + phosphate  (intracellular)
   Genes: MTHE_RS04370 [Mthe_0841]

5. 1D-myo-Inositol 1-phosphate phosphohydrolase (MNXR3542_i), EC 3.1.3.25
   H2O + 1D-myo-inositol 1-phosphate(2-) <=> myo-inositol + phosphate  (intracellular)
   Genes: MTHE_RS04370 [Mthe_0841] or MetaCyc_GHKI_870_MONOMER